Coenzyme metabolism > thiamine pyrophosphate synthesis
Galdieria sulphuraria, MapMan bin assignment (Mercator4 X4, Ensembl Plants 39)

Identifier: 7.2
Parent bin: Coenzyme metabolism
Child terms with annotated genes: Coenzyme metabolism > thiamine pyrophosphate synthesis > hydroxymethylpyrimidine diphosphate synthesis (3); Coenzyme metabolism > thiamine pyrophosphate synthesis > thiamine diphosphokinase (1)

Coenzyme metabolism > thiamine pyrophosphate synthesis > hydroxymethylpyrimidine diphosphate synthesis (3):
- Gasu_33470 (thiamine-phosphate pyrophosphorylase)
- Gasu_51390 (phosphomethylpyrimidine kinase)
- Gasu_18050 (thiamine biosynthesis protein ThiC)

Coenzyme metabolism > thiamine pyrophosphate synthesis > thiamine diphosphokinase (1):
- Gasu_08050 (thiamine pyrophosphokinase)
